Isopentenyl diphosphate biosynthesis via DXP pathway in Actinomyces weissii

Class: Isoprenoid biosynthesis. Proteins placed by automatic annotation (unreviewed entries).

Sub-pathway: isopentenyl diphosphate from 1-deoxy-D-xylulose 5-phosphate
Step 1 of 6: 1-deoxy-D-xylulose-5-phosphate reductoisomerase (EC 1.1.1.267). Genes: dxr (JG540_06810, A0A7T7MBG0)
  2-C-methyl-D-erythritol 4-phosphate + NADP(+) = 1-deoxy-D-xylulose 5-phosphate + NADPH + H(+) [RHEA:13717]
Step 2 of 6: 2-C-methyl-D-erythritol 4-phosphate cytidylyltransferase (EC 2.7.7.60). Genes: ispD (JG540_09195, A0A7T7MBY4), ispD (JG540_03470, A0A7T7S2Y3)
  2-C-methyl-D-erythritol 4-phosphate + CTP + H(+) = 4-CDP-2-C-methyl-D-erythritol + diphosphate [RHEA:13429]
Step 3 of 6: 4-(cytidine 5'-diphospho)-2-C-methyl-D-erythritol kinase (EC 2.7.1.148). Genes: ispE (JG540_08955, A0A7T7M920)
  4-CDP-2-C-methyl-D-erythritol + ATP = 4-CDP-2-C-methyl-D-erythritol 2-phosphate + ADP + H(+) [RHEA:18437]
Step 4 of 6: 2-C-methyl-D-erythritol 2,4-cyclodiphosphate synthase (EC 4.6.1.12). Genes: ispF (JG540_01010, A0A7T7MAT2)
  4-CDP-2-C-methyl-D-erythritol 2-phosphate = 2-C-methyl-D-erythritol 2,4-cyclic diphosphate + CMP [RHEA:23864]
Step 5 of 6: (E)-4-hydroxy-3-methylbut-2-enyl-diphosphate synthase (flavodoxin) (EC 1.17.7.3). Genes: ispG (JG540_06800, A0A7T7M8C1)
  (2E)-4-hydroxy-3-methylbut-2-enyl diphosphate + oxidized [flavodoxin] + H2O + 2 H(+) = 2-C-methyl-D-erythritol 2,4-cyclic diphosphate + reduced [flavodoxin] [RHEA:43604]
Step 6 of 6: 4-hydroxy-3-methylbut-2-enyl diphosphate reductase (EC 1.17.7.4). Genes: ispH (JG540_08665, A0A7T7S262)
  dimethylallyl diphosphate + 2 oxidized [2Fe-2S]-[ferredoxin] + H2O = (2E)-4-hydroxy-3-methylbut-2-enyl diphosphate + 2 reduced [2Fe-2S]-[ferredoxin] + 2 H(+) [RHEA:24825]
  isopentenyl diphosphate + 2 oxidized [2Fe-2S]-[ferredoxin] + H2O = (2E)-4-hydroxy-3-methylbut-2-enyl diphosphate + 2 reduced [2Fe-2S]-[ferredoxin] + 2 H(+) [RHEA:24488]
